Pathway: Fc epsilon RI signaling pathway - Lipotes vexillifer (Yangtze River dolphin)
KEGG pathway lve04664
Organism: Lipotes vexillifer (Yangtze River dolphin) (Eukaryotes > Animals > Mammals > Artiodactyla)
Projected from a reference pathway through KEGG orthologs, so not all of it need apply to this organism.
Class: Organismal Systems > Immune system

Fc epsilon RI-mediated signaling pathways in mast cells are initiated by the interaction of antigen (Ag) with IgE bound to the extracellular domain of the alpha chain of Fc epsilon RI. The activation pathways are regulated both positively and negatively by the interactions of numerous signaling molecules. Mast cells that are thus activated release preformed granules which contain biogenic amines (especially histamines) and proteoglycans (especially heparin). The activation of phospholipase A2 causes the release of membrane lipids followed by development of lipid mediators such as leukotrienes (LTC4, LTD4 and LTE4) and prostaglandins (especially PDG2). There is also secretion of cytokines, the most important of which are TNF-alpha, IL-4 and IL-5. These mediators and cytokines contribute to inflammatory responses.

Interactions and regulation (reference wiring, genes placed by orthology)
Key: -> activation, -| inhibition, => induced expression, =| repressed expression, --- binding, -+- dissociation, ..> indirect effect, -/- lost interaction, ... state change.
103075075 [IGH]/103075361 [IGH] -> the complex of MS4A2 + FCER1A + FCER1G
INPP5D -| Phosphatidylinositol-3,4,5-trisphosphate
Phosphatidylinositol-3,4,5-trisphosphate --- PLCG1/PLCG2
PLCG1/PLCG2 -> D-myo-Inositol 1,4,5-trisphosphate
LYN -> MS4A2; FCER1G; BTK; SYK (phosphorylation)
LYN -| FYN
BTK -> PLCG1/PLCG2 (phosphorylation)
FYN -> GAB2 (phosphorylation)
GAB2 -> PIK3CD group (PIK3CD, PIK3CB, PIK3CA, PIK3R1, PIK3R3, PIK3R2)
PIK3CD group -> PDPK1; RAC1/RAC2/RAC3
PDPK1 -> AKT2/AKT1/AKT3
RAC1/RAC2/RAC3 -> MAP2K4/MAP2K7; MAP2K3/103081641 [MAP2K6]
MAP2K3/103081641 [MAP2K6] -> MAPK11 group (MAPK11, MAPK12, MAPK14, MAPK13)
MAP2K4/MAP2K7 -> MAPK8/MAPK9/MAPK10
SYK -> PLCG1/PLCG2; PIK3CD group; LCP2; VAV2/VAV1/VAV3; LAT (phosphorylation)
SYK -> GAB2
SYK --- FCER1G
LCP2 -> PLCG1/PLCG2; VAV2/VAV1/VAV3
VAV2/VAV1/VAV3 -> RAC1/RAC2/RAC3
LAT -> GRB2
GRB2 -> SOS1/SOS2
SOS1/SOS2 -> HRAS/KRAS/NRAS
HRAS/KRAS/NRAS -> RAF1
RAF1 -> MAP2K1/MAP2K2
MAP2K1/MAP2K2 -> MAPK1/MAPK3 (phosphorylation)
MAPK1/MAPK3 -> PLA2G4F group (PLA2G4F, PLA2G4B, PLA2G4A, PLA2G4D, PLA2G4E)
PLA2G4F group -> Arachidonate
103075075 [IGH]/103075361 [IGH] -> the complex of FCER1G + MS4A2 + FCER1A

Genes
103075075: putative V-set and immunoglobulin domain-containing-like protein IGHV4OR15-8-like [K06856]
103075361: putative V-set and immunoglobulin domain-containing-like protein IGHV4OR15-8-like [K06856]
FCER1A (103077379): high affinity immunoglobulin epsilon receptor subunit alpha [K08089]
MS4A2 (103091403): high affinity immunoglobulin epsilon receptor subunit beta [K08090]
FCER1G (103085198): high affinity immunoglobulin epsilon receptor subunit gamma [K07983]
SYK (103079796): tyrosine-protein kinase SYK isoform X1 [K05855; EC 2.7.10.2]
LYN (103074440): tyrosine-protein kinase Lyn isoform X1 [K05854; EC 2.7.10.2]
BTK (103086425): tyrosine-protein kinase BTK isoform X1 [K07370; EC 2.7.10.2]
INPP5D (103091136): phosphatidylinositol 3,4,5-trisphosphate 5-phosphatase 1 [K03084; EC 3.1.3.86]
PLCG1 (103068930): 1-phosphatidylinositol 4,5-bisphosphate phosphodiesterase gamma-1 isoform X1 [K01116; EC 3.1.4.11]
PLCG2 (103070997): 1-phosphatidylinositol 4,5-bisphosphate phosphodiesterase gamma-2 isoform X1 [K05859; EC 3.1.4.11]
PRKCA (103073028): protein kinase C alpha type isoform X1 [K02677; EC 2.7.11.13]
PIK3CD (103089257): LOW QUALITY PROTEIN: phosphatidylinositol 4,5-bisphosphate 3-kinase catalytic subunit delta isoform [K00922; EC 2.7.1.153]
PIK3CB (103088756): phosphatidylinositol 4,5-bisphosphate 3-kinase catalytic subunit beta isoform [K00922; EC 2.7.1.153]
PIK3CA (103085303): phosphatidylinositol 4,5-bisphosphate 3-kinase catalytic subunit alpha isoform [K00922; EC 2.7.1.153]
PIK3R1 (103070370): phosphatidylinositol 3-kinase regulatory subunit alpha isoform X1 [K02649]
PIK3R3 (103078725): LOW QUALITY PROTEIN: phosphatidylinositol 3-kinase regulatory subunit gamma [K02649]
PIK3R2 (103083960): phosphatidylinositol 3-kinase regulatory subunit beta [K02649]
PDPK1 (103081765): 3-phosphoinositide-dependent protein kinase 1 isoform X1 [K06276; EC 2.7.11.1]
AKT2 (103084975): RAC-beta serine/threonine-protein kinase isoform X1 [K04456; EC 2.7.11.1]
AKT1 (103076365): RAC-alpha serine/threonine-protein kinase isoform X1 [K04456; EC 2.7.11.1]
AKT3 (103068921): RAC-gamma serine/threonine-protein kinase isoform X1 [K04456; EC 2.7.11.1]
RAC1 (103074749): ras-related C3 botulinum toxin substrate 1 isoform X1 [K04392]
RAC2 (103076541): ras-related C3 botulinum toxin substrate 2 [K07860]
RAC3 (103079514): ras-related C3 botulinum toxin substrate 3 [K07861]
MAP2K4 (103091203): dual specificity mitogen-activated protein kinase kinase 4 isoform X1 [K04430; EC 2.7.12.2]
MAP2K7 (103091499): dual specificity mitogen-activated protein kinase kinase 7 isoform X1 [K04431; EC 2.7.12.2]
MAP2K3 (103091611): dual specificity mitogen-activated protein kinase kinase 3 [K04432; EC 2.7.12.2]
103081641: LOW QUALITY PROTEIN: dual specificity mitogen-activated protein kinase kinase 6-like [K04433; EC 2.7.12.2]
MAPK8 (103084630): mitogen-activated protein kinase 8 isoform X1 [K04440; EC 2.7.11.24]
MAPK9 (103087676): mitogen-activated protein kinase 9 isoform X1 [K04440; EC 2.7.11.24]
MAPK10 (103078792): mitogen-activated protein kinase 10 isoform X1 [K04440; EC 2.7.11.24]
MAPK11 (103083209): mitogen-activated protein kinase 11 [K04441; EC 2.7.11.24]
MAPK12 (103077530): mitogen-activated protein kinase 12 [K04441; EC 2.7.11.24]
MAPK14 (103078049): mitogen-activated protein kinase 14 isoform X1 [K04441; EC 2.7.11.24]
MAPK13 (103078710): mitogen-activated protein kinase 13 [K04441; EC 2.7.11.24]
IL4 (103069012): interleukin-4 [K05430]
103083537: interleukin-13-like [K05435]
IL13 (103068731): interleukin-13 [K05435]
IL3 (103088921): interleukin-3 [K04736]
IL5 (103091399): interleukin-5 [K05428]
CSF2 (103089107): granulocyte-macrophage colony-stimulating factor [K05427]
TNF (103083231): tumor necrosis factor [K03156]
LCP2 (103079539): lymphocyte cytosolic protein 2 [K07361]
VAV2 (103082841): guanine nucleotide exchange factor VAV2 isoform X1 [K05730]
VAV1 (103084985): proto-oncogene vav isoform X1 [K05730]
VAV3 (103088874): guanine nucleotide exchange factor VAV3 isoform X1 [K05730]
FYN (103071829): tyrosine-protein kinase Fyn isoform X1 [K05703; EC 2.7.10.2]
GAB2 (103079396): GRB2-associated-binding protein 2 [K08091]
LAT (103084123): linker for activation of T-cells family member 1 [K07362]
GRB2 (103079766): growth factor receptor-bound protein 2 isoform X1 [K04364]
SOS1 (103079242): son of sevenless homolog 1 [K03099]
SOS2 (103081084): son of sevenless homolog 2-like [K03099]
HRAS (103076043): GTPase HRas isoform X1 [K02833]
KRAS (103077579): GTPase KRas [K07827]
NRAS (103068734): GTPase NRas [K07828]
RAF1 (103087933): RAF proto-oncogene serine/threonine-protein kinase isoform X1 [K04366; EC 2.7.11.1]
MAP2K1 (103082805): dual specificity mitogen-activated protein kinase kinase 1 isoform X1 [K04368; EC 2.7.12.2]
MAP2K2 (103090769): dual specificity mitogen-activated protein kinase kinase 2 [K04369; EC 2.7.12.2]
MAPK1 (103070260): mitogen-activated protein kinase 1 isoform X1 [K04371; EC 2.7.11.24]
MAPK3 (103075543): mitogen-activated protein kinase 3 [K04371; EC 2.7.11.24]
PLA2G4F (103090681): cytosolic phospholipase A2 zeta [K16342; EC 3.1.1.4]
PLA2G4B (103090934): cytosolic phospholipase A2 beta [K16342; EC 3.1.1.4]
PLA2G4A (103089071): cytosolic phospholipase A2 [K16342; EC 3.1.1.4]
PLA2G4D (103083510): LOW QUALITY PROTEIN: cytosolic phospholipase A2 delta [K16342; EC 3.1.1.4]
PLA2G4E (103083784): cytosolic phospholipase A2 epsilon [K16342; EC 3.1.1.4]
ALOX5 (103081267): arachidonate 5-lipoxygenase isoform X1 [K00461; EC 1.13.11.34]
ALOX5AP (103069504): arachidonate 5-lipoxygenase-activating protein [K20735]

Compounds on the reference map, across all species
Calcium cation; Diacylglycerol; Arachidonate; Heparin; Histamine; Prostaglandin D2; D-myo-Inositol 1,4,5-trisphosphate; Leukotriene C4; Leukotriene D4; Leukotriene E4; Phosphatidylinositol-3,4,5-trisphosphate

Related pathways
Arachidonic acid metabolism; MAPK signaling pathway; Phosphatidylinositol signaling system
